MapMan bin: RNA biosynthesis > RNA polymerase II-dependent transcription > SAGA transcription co-activator complex > TAF5 component
Species: Arabidopsis thaliana
Database: MapMan bin assignment (Mercator4 X4, Ensembl Plants 39)
Identifier: 15.3.5.13
Parent bin: RNA biosynthesis > RNA polymerase II-dependent transcription > SAGA transcription co-activator complex

Genes assigned to this bin (1):
- TAF5 (TBP-associated factor 5)
